One subsystem of phaeogem Ectocarpus subulatus, a genome-scale metabolic model of Ectocarpus subulatus: 4 reactions and 18 genes.

1. D-Glucose-6-phosphate:NADP+ 1-oxoreductase
   D-glucopyranose 6-phosphate + NADP+ => 6-phospho D-glucono-1,5-lactone + NADPH + H+  (cytosol)
   Genes: (EsuBft35_30) or (EsuBft355_7) or (EsuBft35_33) or (EsuBft35_33 and EsuBft35_30)

2. 6-Phospho-D-glucono-1,5-lactone lactonohydrolase
   6-phospho D-glucono-1,5-lactone + H2O => H+ + D-gluconate 6-phosphate  (cytosol)
   Genes: (EsuBft3895_4 and EsuBft3895_3) or (EsuBft1249_16)

3. rxn11040
   D-gluconate 6-phosphate + NAD+ => D-ribulose 5-phosphate + CO2 + NADH  (cytosol)
   Genes: (EsuBft121_7) or (EsuBft128_26)

4. beta-D-Glucose 6-phosphate ketol-isomerase
   α-D-glucose 6-phosphate <=> β-D-fructofuranose 6-phosphate  (cytosol)
   Genes: (EsuBft967_7) or (EsuBft63_27) or (EsuBft2514_2) or (EsuBft1651_2) or (EsuBft2331_2) or (EsuBft967_8) or (EsuBft967_9) or (EsuBft967_11) or (EsuBft967_10) or (EsuBft691_7)

Genes: EsuBft3895_4, EsuBft3895_3, EsuBft1249_16, EsuBft35_30, EsuBft355_7, EsuBft35_33, EsuBft967_7, EsuBft63_27, EsuBft2514_2, EsuBft1651_2, EsuBft2331_2, EsuBft967_8, EsuBft967_9, EsuBft967_11, EsuBft967_10, EsuBft691_7, EsuBft121_7, EsuBft128_26

Subsystem: formaldehyde oxidation I